Organism: Atopomonas hussainii. Proteins placed by automatic annotation (unreviewed entries).

Sub-pathway: L-seryl-tRNA(Sec) from L-serine and tRNA(Sec)
Step 1 of 1: serine--tRNA ligase (EC 6.1.1.11). Genes: serS (SAMN05216214_108200, A0A1H7MVR2)
  tRNA(Ser) + L-serine + ATP = L-seryl-tRNA(Ser) + AMP + diphosphate + H(+) [RHEA:12292]
  tRNA(Sec) + L-serine + ATP = L-seryl-tRNA(Sec) + AMP + diphosphate + H(+) [RHEA:42580]

Pathway: selenocysteinyl-tRNA(Sec) biosynthesis (aminoacyl-trna biosynthesis) in Atopomonas hussainii.
